PLXNB1
Organism: Macaca mulatta

Ligands in cell-cell communication lists:
SEMA3C: listed by ConnectomeDB2025; inferred from the human pair; PMID 29348142
SEMA4A: listed by ConnectomeDB2025; inferred from the human pair; PMID 20043131, 29981480, 31236543
SEMA4D: listed by ConnectomeDB2025; inferred from the human pair; PMID 10520995, 11937491, 12198496, 17244710, 22189792